Selenocompound metabolism - Corynebacterium macclintockiae
KEGG pathway cmal00450
Organism: Corynebacterium macclintockiae (Prokaryotes > Bacteria > Actinomycetota > Corynebacterium)
Projected from a reference pathway through KEGG orthologs, so not all of it need apply to this organism.
Only part of this genome's gene assignments is listed here.
Class: Metabolism > Metabolism of other amino acids

## Reactions
  Selenate => Adenylyl selenate. ATP + Selenate <=> Diphosphate + Adenylyl selenate (R04929, EC 2.7.7.4). Catalysed by sulfate adenylyltransferase subunit 1: ACMX9P_09375; sulfate adenylyltransferase subunit 2: cysD (ACMX9P_09380).
  Selenohomocysteine => L-Selenomethionine. Selenohomocysteine + 5-Methyltetrahydropteroyltri-L-glutamate <=> L-Selenomethionine + Tetrahydropteroyltri-L-glutamate (R09365, EC 2.1.1.14). Catalysed by 5-methyltetrahydropteroyltriglutamate--homocysteine methyltransferase: metE (ACMX9P_09440).
  Selenite => Hydrogen selenide. Hydrogen selenide + 3 NADP+ + 3 H2O <=> Selenite + 3 NADPH + 5 H+ (R03596, EC 1.8.1.9). Catalysed by thioredoxin reductase (NADPH): trxB (ACMX9P_10625).
  Methylselenic acid => Methaneselenol. 2 NADPH + 2 H+ + Methylselenic acid <=> 2 NADP+ + 2 H2O + Methaneselenol (R09372, EC 1.8.1.9). Catalysed by thioredoxin reductase (NADPH): trxB.
